A KEGG organism pathway
Organism: Pseudolactococcus carnosus (Prokaryotes > Bacteria > Bacilli > Pseudolactococcus)
Projected from a reference pathway through KEGG orthologs, so not all of it need apply to this organism.

Reaction sequence 1
(1) D-Galactose <=> alpha-D-Galactose (R10619, EC 5.1.3.3). Catalysed by aldose 1-epimerase: BHS00_07300, BHS00_09560.
(2) alpha-D-Galactose => alpha-D-Galactose 1-phosphate. ATP + alpha-D-Galactose <=> ADP + alpha-D-Galactose 1-phosphate (R01092, EC 2.7.1.6). Catalysed by galactokinase: BHS00_09555.
(3) alpha-D-Galactose 1-phosphate + UDP-glucose <=> UDP-alpha-D-galactose + D-Glucose 1-phosphate. UDP-glucose + alpha-D-Galactose 1-phosphate <=> D-Glucose 1-phosphate + UDP-alpha-D-galactose (R00955, EC 2.7.7.12). Catalysed by UDPglucose--hexose-1-phosphate uridylyltransferase: BHS00_09550.
(4) UDP-alpha-D-galactose <=> UDP-glucose. UDP-glucose <=> UDP-alpha-D-galactose (R00291, EC 5.1.3.2). Catalysed by UDP-glucose 4-epimerase: BHS00_04675.

Further reactions
* D-Tagatose 6-phosphate <=> D-Tagatose 1,6-bisphosphate. D-Tagatose 6-phosphate + ATP <=> D-Tagatose 1,6-bisphosphate + ADP (R03236, EC 2.7.1.11). Catalysed by 6-phosphofructokinase 1: BHS00_04780.
* D-Tagatose 6-phosphate <=> D-Tagatose 1,6-bisphosphate. CTP + D-Tagatose 6-phosphate <=> CDP + D-Tagatose 1,6-bisphosphate (R03237, EC 2.7.1.11). Catalysed by 6-phosphofructokinase 1: BHS00_04780.
* D-Tagatose 6-phosphate <=> D-Tagatose 1,6-bisphosphate. UTP + D-Tagatose 6-phosphate <=> UDP + D-Tagatose 1,6-bisphosphate (R03238, EC 2.7.1.11). Catalysed by 6-phosphofructokinase 1: BHS00_04780.
* D-Tagatose 6-phosphate <=> D-Tagatose 1,6-bisphosphate. ITP + D-Tagatose 6-phosphate <=> IDP + D-Tagatose 1,6-bisphosphate (R03239, EC 2.7.1.11). Catalysed by 6-phosphofructokinase 1: BHS00_04780.
* D-Galactose <=> D-Tagatose (R13545, EC 5.3.1.4). Catalysed by L-arabinose isomerase: BHS00_05030.
* Lactose => alpha-D-Glucose + D-Galactose. Lactose + H2O <=> alpha-D-Glucose + D-Galactose (R01678, EC 3.2.1.23). Catalysed by beta-galactosidase: BHS00_09590.
* alpha-D-Glucose <=> alpha-D-Glucose 6-phosphate. ATP + alpha-D-Glucose <=> ADP + alpha-D-Glucose 6-phosphate (R01786, EC 2.7.1.2). Catalysed by glucokinase: BHS00_04055.
* Galactan => D-Galactose. Galactan + H2O <=> D-Galactose + Galactan (R01105, EC 3.2.1.23). Catalysed by beta-galactosidase: BHS00_09590; beta-galactosidase: BHS00_09570.
* alpha-D-Galactosyl-(1->3)-1D-myo-inositol <=> D-Galactose + myo-Inositol. alpha-D-Galactosyl-(1->3)-1D-myo-inositol + H2O <=> myo-Inositol + D-Galactose (R01194, EC 3.2.1.22). Catalysed by alpha-galactosidase: BHS00_03745, BHS00_04645.
* Raffinose => Sucrose. Raffinose + H2O <=> D-Galactose + Sucrose (R01103, EC 3.2.1.22). Catalysed by alpha-galactosidase: BHS00_03745, BHS00_04645.
* Sucrose => D-Glucose + D-Fructose. Sucrose + H2O <=> D-Fructose + D-Glucose (R00801, EC 3.2.1.10, 3.2.1.20, 3.2.1.26). Catalysed by oligo-1,6-glucosidase: BHS00_03725; alpha-glucosidase: BHS00_07720; beta-fructofuranosidase: BHS00_03590, BHS00_03735.
* Raffinose => Melibiose. Raffinose + H2O <=> Melibiose + D-Fructose (R02410, EC 3.2.1.26). Catalysed by beta-fructofuranosidase: BHS00_03590, BHS00_03735.
* Melibiose => D-Galactose + D-Glucose. Melibiose + H2O <=> D-Galactose + D-Glucose (R01101, EC 3.2.1.22). Catalysed by alpha-galactosidase: BHS00_03745, BHS00_04645.
* Stachyose => D-Galactose + Raffinose. Stachyose + H2O <=> Raffinose + D-Galactose (R03634, EC 3.2.1.22). Catalysed by alpha-galactosidase: BHS00_03745, BHS00_04645.
* Stachyose => D-Gal alpha 1->6D-Gal alpha 1->6D-Glucose. Stachyose + H2O <=> D-Gal alpha 1->6D-Gal alpha 1->6D-Glucose + D-Fructose (R03635, EC 3.2.1.26). Catalysed by beta-fructofuranosidase: BHS00_03590, BHS00_03735.
* D-Gal alpha 1->6D-Gal alpha 1->6D-Glucose => Melibiose + D-Galactose. D-Gal alpha 1->6D-Gal alpha 1->6D-Glucose + H2O <=> D-Galactose + Melibiose (R05549, EC 3.2.1.22). Catalysed by alpha-galactosidase: BHS00_03745, BHS00_04645.
* D-Glucose 1-phosphate <=> UDP-glucose. UTP + D-Glucose 1-phosphate <=> Diphosphate + UDP-glucose (R00289, EC 2.7.7.9). Catalysed by UTP--glucose-1-phosphate uridylyltransferase: BHS00_04755.
* D-Glucose 1-phosphate <=> alpha-D-Glucose 6-phosphate (R00959, EC 5.4.2.2). Catalysed by phosphoglucomutase: BHS00_07655.
* 3-beta-D-Galactosyl-sn-glycerol <=> Glycerol + D-Galactose. 3-beta-D-Galactosyl-sn-glycerol + H2O <=> D-Galactose + Glycerol (R01104, EC 3.2.1.22). Catalysed by alpha-galactosidase: BHS00_03745, BHS00_04645.
* Epimelibiose <=> D-Mannose + D-Galactose. Epimelibiose + H2O <=> D-Mannose + D-Galactose (R01329, EC 3.2.1.22). Catalysed by alpha-galactosidase: BHS00_03745, BHS00_04645.
* Melibiitol <=> D-Sorbitol + D-Galactose. Melibiitol + H2O <=> D-Sorbitol + D-Galactose (R02926, EC 3.2.1.22). Catalysed by alpha-galactosidase: BHS00_03745, BHS00_04645.

Name of this pathway: Galactose metabolism - Pseudolactococcus carnosus
KEGG pathway lcar00052
Class: Metabolism > Carbohydrate metabolism

Modules complete in this genome
* Galactose degradation, Leloir pathway, galactose => alpha-D-glucose-1P (M00632)
* UDP-Gal biosynthesis, Gal => UDP-Gal (M00554)
